Organism: Brucella microti CCM 4915. Proteins placed by automatic annotation (unreviewed entries).

Sub-pathway: 7,8-dihydroneopterin triphosphate from GTP
Step 1 of 1: GTP cyclohydrolase I (EC 3.5.4.16). Genes: folE (BMI_I1082, C7LC26)
  GTP + H2O = 7,8-dihydroneopterin 3'-triphosphate + formate + H(+) [RHEA:17473]

Pathway: 7,8-dihydroneopterin triphosphate biosynthesis (cofactor biosynthesis) in Brucella microti CCM 4915.
